# Cytoskeleton organisation > microtubular network > microtubule Tubulin heterodimer formation > Augmin gamma-Tubulin Ring Complex recruiting complex > component AUG7

Organism: Setaria italica
Source: MapMan bin assignment (PLAZA 5.0)

Genes assigned to this bin (1):
- Seita.5G395100

Identifier: 20.1.2.2.7
Parent bin: Cytoskeleton organisation > microtubular network > microtubule Tubulin heterodimer formation > Augmin gamma-Tubulin Ring Complex recruiting complex
